Ascorbate and aldarate metabolism - Paenibacillus marchantiae
KEGG pathway pmah00053
Organism: Paenibacillus marchantiae (Prokaryotes > Bacteria > Bacilli > Paenibacillus)
Projected from a reference pathway through KEGG orthologs, so not all of it need apply to this organism.
Class: Metabolism > Carbohydrate metabolism

Reactions
- UDP-glucose => UDP-glucuronate. UDP-glucose + H2O + 2 NAD+ <=> UDP-glucuronate + 2 NADH + 2 H+ (R00286, EC 1.1.1.22). Catalysed by UDPglucose 6-dehydrogenase: PTQ21_11605.
- L-Xylulose 5-phosphate => L-Ribulose 5-phosphate. L-Ribulose 5-phosphate <=> L-Xylulose 5-phosphate (R03244, EC 5.1.3.22). Catalysed by L-ribulose-5-phosphate 3-epimerase: PTQ21_06415, PTQ21_10270.
- L-Ribulose 5-phosphate <=> D-Xylulose 5-phosphate (R05850, EC 5.1.3.4). Catalysed by L-ribulose-5-phosphate 4-epimerase: PTQ21_04770.
- D-Glucuronolactone <=> D-Glucarate. D-Glucuronolactone + NAD+ + 2 H2O <=> D-Glucarate + NADH + H+ (R02957, EC 1.2.1.3). Catalysed by aldehyde dehydrogenase (NAD+): PTQ21_24365, PTQ21_21380.
- 2,5-Dioxopentanoate <=> 2-Oxoglutarate. 2,5-Dioxopentanoate + NADP+ + H2O <=> 2-Oxoglutarate + NADPH + H+ (R00264, EC 1.2.1.3). Catalysed by aldehyde dehydrogenase (NAD+): PTQ21_24365, PTQ21_21380.
- D-Galacturonate => D-Galactaro-1,5-lactone. D-Galacturonate + NAD+ <=> D-Galactaro-1,5-lactone + NADH + H+ (R10841, EC 1.1.1.203). Catalysed by uronate dehydrogenase: PTQ21_07070.
